Pantothenate and CoA biosynthesis - Thermus scotoductus
KEGG pathway tsc00770
Organism: Thermus scotoductus (Prokaryotes > Bacteria > Deinococcota > Thermus)
Projected from a reference pathway through KEGG orthologs, so not all of it need apply to this organism.
Class: Metabolism > Metabolism of cofactors and vitamins

[Coenzyme A biosynthesis, pantothenate => CoA (module M00120, complete in this genome)]
1) Pantothenate => D-4'-Phosphopantothenate. ATP + Pantothenate <=> ADP + D-4'-Phosphopantothenate (R03018, EC 2.7.1.33). Catalysed by type III pantothenate kinase: coaX (TSC_c20590).
2) D-4'-Phosphopantothenate => (R)-4'-Phosphopantothenoyl-L-cysteine. CTP + D-4'-Phosphopantothenate + L-Cysteine <=> CMP + Diphosphate + (R)-4'-Phosphopantothenoyl-L-cysteine (R04231, EC 6.3.2.5). Catalysed by phosphopantothenoylcysteine decarboxylase / phosphopantothenate---cysteine ligase: coaBC (TSC_c21910).
3) (R)-4'-Phosphopantothenoyl-L-cysteine => Pantetheine 4'-phosphate. (R)-4'-Phosphopantothenoyl-L-cysteine <=> Pantetheine 4'-phosphate + CO2 (R03269, EC 4.1.1.36). Catalysed by phosphopantothenoylcysteine decarboxylase / phosphopantothenate---cysteine ligase: coaBC.
4) Pantetheine 4'-phosphate <=> Dephospho-CoA. ATP + Pantetheine 4'-phosphate <=> Diphosphate + Dephospho-CoA (R03035, EC 2.7.7.3). Catalysed by pantetheine-phosphate adenylyltransferase: coaD (TSC_c13400).
5) Dephospho-CoA => CoA. ATP + Dephospho-CoA <=> ADP + CoA (R00130, EC 2.7.1.24). Catalysed by dephospho-CoA kinase: coaE (TSC_c09460).

[Pantothenate biosynthesis, valine/L-aspartate => pantothenate (module M00119, partly present)]
1) L-Valine <=> 3-Methyl-2-oxobutanoic acid. L-Valine + 2-Oxoglutarate <=> 3-Methyl-2-oxobutanoic acid + L-Glutamate (R01214, EC 2.6.1.42). Catalysed by branched-chain amino acid aminotransferase: ilvE (TSC_c06410).
2) 3-Methyl-2-oxobutanoic acid => 2-Dehydropantoate. 5,10-Methylenetetrahydrofolate + 3-Methyl-2-oxobutanoic acid + H2O <=> Tetrahydrofolate + 2-Dehydropantoate (R01226, EC 2.1.2.11). Catalysed by 3-methyl-2-oxobutanoate hydroxymethyltransferase: panB (TSC_c19130).
3) 2-Dehydropantoate <=> (R)-Pantoate. Reaction R02472. No gene is listed for this step.
4) New starting compound: L-Aspartate => beta-Alanine. L-Aspartate <=> beta-Alanine + CO2 (R00489, EC 4.1.1.11). Catalysed by aspartate 1-decarboxylase: panD (TSC_c14140).
5) (R)-Pantoate + beta-Alanine => Pantothenate. ATP + (R)-Pantoate + beta-Alanine <=> AMP + Diphosphate + Pantothenate (R02473, EC 6.3.2.1). Catalysed by pantoate--beta-alanine ligase: panC (TSC_c03140).

[Further reactions]
* 3-Aminopropanal => beta-Alanine. 3-Aminopropanal + NAD+ + H2O <=> beta-Alanine + NADH + H+ (R00904, EC 1.2.1.3). Catalysed by aldehyde dehydrogenase (NAD+): TSC_c16730.
* CoA + Apo-[acyl-carrier protein] => Acyl-carrier protein + Adenosine 3',5'-bisphosphate. CoA + Apo-[acyl-carrier protein] <=> Adenosine 3',5'-bisphosphate + Acyl-carrier protein (R01625, EC 2.7.8.7). Catalysed by holo-[acyl-carrier protein] synthase: acpS (TSC_c20770).
* Pyruvate => (S)-2-Acetolactate. (S)-2-Acetolactate + CO2 <=> 2 Pyruvate (R00226, EC 2.2.1.6). Catalysed by acetolactate synthase I/II/III large subunit: ilvB (TSC_c08390); acetolactate synthase I/III small subunit: ilvN (TSC_c08400).
* (S)-2-Acetolactate => (R)-2,3-Dihydroxy-3-methylbutanoate. (R)-2,3-Dihydroxy-3-methylbutanoate + NADP+ <=> (S)-2-Acetolactate + NADPH + H+ (R04439, EC 1.1.1.86). Catalysed by ketol-acid reductoisomerase: ilvC (TSC_c08410).
* (R)-2,3-Dihydroxy-3-methylbutanoate => 3-Methyl-2-oxobutanoic acid. (R)-2,3-Dihydroxy-3-methylbutanoate <=> 3-Methyl-2-oxobutanoic acid + H2O (R04441, EC 4.2.1.9). Catalysed by dihydroxy-acid dehydratase: ilvD (TSC_c07580).
* Pantetheine => Pantetheine 4'-phosphate. ATP + Pantetheine <=> ADP + Pantetheine 4'-phosphate (R02971, EC 2.7.1.33). Catalysed by type III pantothenate kinase: coaX.
* N-((R)-Pantothenoyl)-L-cysteine => (R)-4'-Phosphopantothenoyl-L-cysteine. ATP + N-((R)-Pantothenoyl)-L-cysteine <=> ADP + (R)-4'-Phosphopantothenoyl-L-cysteine (R04391, EC 2.7.1.33). Catalysed by type III pantothenate kinase: coaX.

[Compounds on the reference map, across all species]
CoA; Pyruvate; L-Aspartate; Adenosine 3',5'-bisphosphate; L-Cysteine; beta-Alanine; Uracil; 3-Methyl-2-oxobutanoic acid; L-Valine; Acyl-carrier protein; 5,6-Dihydrouracil; (R)-Pantoate; Spermine; Pantetheine; Pantothenate; Dephospho-CoA; 2-Dehydropantoate; (R)-4-Dehydropantoate; (R)-3,3-Dimethylmalate; Pantetheine 4'-phosphate; 3-Ureidopropionate; D-4'-Phosphopantothenate; Apo-[acyl-carrier protein]; N-((R)-Pantothenoyl)-L-cysteine; (R)-2,3-Dihydroxy-3-methylbutanoate; (R)-4'-Phosphopantothenoyl-L-cysteine; 3-Aminopropanal; Pantothenol; (S)-2-Acetolactate; (R)-4-Phosphopantoate

[Modules complete in this genome]
* Valine/isoleucine biosynthesis, pyruvate => valine / 2-oxobutanoate => isoleucine (M00019)
* Coenzyme A biosynthesis, pantothenate => CoA (M00120)

[Related pathways]
* Glycolysis / Gluconeogenesis; Pyrimidine metabolism; Alanine, aspartate and glutamate metabolism; Cysteine and methionine metabolism; Arginine and proline metabolism; beta-Alanine metabolism; Propanoate metabolism
